One subsystem of EMBL GEMs Paenibacillus borealis DSM 13188, a genome-scale metabolic model of Paenibacillus borealis DSM 13188: 3 reactions and 3 genes.
The model file names no subsystems; reactions are grouped by the subsystem or pathway that their identifiers have in BiGG, VMH, KEGG or MetaCyc, so a group may be only a fragment of its pathway.

1. Deoxyadenosine kinase, EC 2.7.1.76
   ATP + Deoxyadenosine => ADP + DAMP + H+  (cytosol)
   Genes: WP_042135585.1

2. Deoxyguanosine kinase, EC 2.7.1.113, 2.7.1.145, 2.7.1.74
   ATP + Deoxyguanosine => ADP + DGMP + H+  (cytosol)
   Genes: WP_042211854.1

3. Nucleoside diphosphate kinase  ATPIDP, EC 2.7.4.6
   ATP + IDP => ADP + ITP  (cytosol)
   Genes: WP_042215528.1

Subsystem: Purine metabolism